One subsystem of SRR22360834_bin.10 (ParkinsonLab/Chicken_microbiome), a genome-scale metabolic model of Candidatus Heritagella intestinalis: 45 reactions and 4 genes.

- H2O + NADP + 2,5-Dioxopentanoate <=> 2 H+ + NADPH + 2-Oxoglutarate in the cytosol. 2,5-dioxopentanoate:NADP+ 5-oxidoreductase (EC 1.2.1.3, 1.1.1.70), encoded by k141_61398_3938_2703.
- NAD + Ethanol <=> H+ + NADH + Acetaldehyde in the cytosol. Ethanol:NAD+ oxidoreductase (EC 1.1.1.1), encoded by k141_36751_2052_907.
- H2O + NAD + Acetaldehyde => 2 H+ + Acetate + NADH in the cytosol. Acetaldehyde:NAD+ oxidoreductase (EC 1.2.1.3, 1.1.1.70), encoded by k141_61398_3938_2703.
- ATP + CoA + Acetate => PPi + H+ + AMP + Acetyl-CoA in the cytosol. Acetate:CoA ligase (AMP-forming) (EC 6.2.1.1), no gene assigned.
- ATP + Acetate => PPi + Acetyl adenylate in the cytosol. ATP:acetate adenylyltransferase (EC 6.2.1.1), no gene assigned.
- CoA + Acetyl adenylate => H+ + AMP + Acetyl-CoA in the cytosol. acetyl adenylate:CoA acetyltransferase (EC 6.2.1.1), no gene assigned.
- H2O + NADP + Acetaldehyde => 2 H+ + NADPH + Acetate in the cytosol. aldehyde dehydrogenase, putative / antiquitin, putative (EC 1.2.1.3, 1.1.1.70), encoded by k141_61398_3938_2703.
- 2 H+ + NADH + beta-Alanine <=> H2O + NAD + 3-Aminopropanal in the cytosol. 3-aminopropanal:NAD+ oxidoreductase (EC 1.2.1.3, 1.1.1.70), encoded by k141_61398_3938_2703.
- NAD + Glycerol <=> H+ + NADH + D-Glyceraldehyde in the cytosol. Glycerol:NAD+ oxidoreductase (EC 1.1.1.1), encoded by k141_36751_2052_907 or k141_68007_2405_3241.
- H2O + NAD + D-Glyceraldehyde => 2 H+ + NADH + Glycerate in the cytosol. D-Glyceraldehyde:NAD+ oxidoreductase (EC 1.2.1.3, 1.1.1.70), encoded by k141_61398_3938_2703.
- H2O + NADP + 4-Aminobutanal => 2 H+ + NADPH + GABA in the cytosol. 4-Aminobutyraldehyde:NAD+ oxidoreductase (EC 1.2.1.3, 1.1.1.70), encoded by k141_61398_3938_2703.
- NAD + Retinol <=> H+ + NADH + Retinal in the cytosol. Retinol:NAD+ oxidoreductase (EC 1.1.1.1), encoded by k141_36751_2052_907.
- H+ + NADH + Propanal <=> NAD + Optal in the cytosol. Propane-1,3-diol:NAD+ 1-oxidoreductase (EC 1.1.1.202), encoded by k141_36751_2037_904.
- H2O + NAD + 4-Aminobutanal => 2 H+ + NADH + GABA in the cytosol. 4-aminobutanal:NAD+ 1-oxidoreductase (EC 1.2.1.3, 1.1.1.70), encoded by k141_61398_3938_2703.
- NAD + 2-phenylethanol <=> H+ + NADH + alpha-Tolualdehyde in the cytosol. Phenylethylalcohol:NAD+ oxidoreductase (EC 1.1.1.1), encoded by k141_36751_2052_907.
- H2O + NAD + Indoleacetaldehyde <=> 2 H+ + NADH + Indoleacetate in the cytosol. Indole-3-acetaldehyde:NAD+ oxidoreductase (EC 1.2.1.3, 1.1.1.70), encoded by k141_61398_3938_2703.
- H2O + NAD + 2-Propyn-1-al <=> 2 H+ + NADH + Propynoate in the cytosol. 2-Propyn-1-al:NAD+ oxidoreductase (EC 1.2.1.3, 1.1.1.70), encoded by k141_61398_3938_2703.
- 2 H2O + NAD + Glucurone => 3 H+ + NADH + D-Glucarate in the cytosol. D-Glucuronolactone:NAD+ oxidoreductase (EC 1.2.1.3, 1.1.1.70), encoded by k141_61398_3938_2703.
- H2O + NAD + 4-Trimethylammoniobutanal <=> 2 H+ + NADH + gamma-butyrobetaine in the cytosol. 4-Trimethylammoniobutanal:NAD+ 1-oxidoreductase (EC 1.2.1.3, 1.1.1.70), encoded by k141_61398_3938_2703.
- H2O + NAD + Protocatechuatealdehyde <=> 2 H+ + NADH + Homoprotocatechuate in the cytosol. 3,4-Dihydroxyphenylacetaldehyde:NAD+ oxidoreductase (EC 1.2.1.3, 1.1.1.70), encoded by k141_61398_3938_2703.
- H2O + NAD + 3-Oxo-2-methylpropanoate <=> 2 H+ + NADH + Methylmalonate in the cytosol. (S)-Methylmalonate semialdehyde:NAD+ oxidoreductase (EC 1.2.1.3, 1.1.1.70), encoded by k141_61398_3938_2703.
- H2O + NAD + Imidazole acetaldehyde <=> 2 H+ + NADH + 4-Imidazoleacetate in the cytosol. Imidazole acetaldehyde:NAD+ oxidoreductase (EC 1.2.1.3, 1.1.1.70), encoded by k141_61398_3938_2703.
- NAD + Tyrosol <=> H+ + NADH + 4-Hydroxyphenylacetaldehyde in the cytosol. 4-Hydroxyphenylethanol:NAD+ oxidoreductase (EC 1.1.1.1), encoded by k141_36751_2052_907.
- NAD + 5beta-Cholestane-3alpha,7alpha,26-triol <=> H+ + NADH + 3alpha,7alpha-Dihydroxy-5beta-cholestan-26-al in the cytosol. rxn03282 (EC 1.1.1.1), encoded by k141_36751_2052_907.
- H2O + NAD + 3alpha,7alpha-Dihydroxy-5beta-cholestan-26-al <=> 2 H+ + NADH + 3alpha,7alpha-Dihydroxy-5beta-cholestanate in the cytosol. 3alpha,7alpha-Dihydroxy-5beta-cholestan-26-al:NAD+ oxidoreductase (EC 1.2.1.3, 1.1.1.70), encoded by k141_61398_3938_2703.
- NAD + 3,4-Dihydroxyphenylethyleneglycol <=> H+ + NADH + 3,4-Dihydroxymandelaldehyde in the cytosol. 3,4-Dihydroxyphenylethyleneglycol:NAD+ oxidoreductase (EC 1.1.1.1), encoded by k141_36751_2052_907.
- H2O + NAD + 3,4-Dihydroxymandelaldehyde <=> 2 H+ + NADH + Dihydroxymandelic acid in the cytosol. 3,4-Dihydroxymandelaldehyde:NAD+ oxidoreductase (EC 1.2.1.3, 1.1.1.70), encoded by k141_61398_3938_2703.
- H2O + NAD + 3-Methoxy-4-hydroxyphenylglycolaldehyde <=> 2 H+ + NADH + Vanillylmandelic acid in the cytosol. 3-Methoxy-4-hydroxyphenylglycolaldehyde:NAD+ oxidoreductase (EC 1.2.1.3, 1.1.1.70), encoded by k141_61398_3938_2703.
- H2O + NAD + 5-Hydroxyindoleacetaldehyde <=> 2 H+ + NADH + 5-Hydroxyindoleacetate in the cytosol. 5-Hydroxyindoleacetaldehyde:NAD+ oxidoreductase (EC 1.2.1.3, 1.1.1.70), encoded by k141_61398_3938_2703.
- H2O + NAD + N4-Acetylaminobutanal <=> 2 H+ + NADH + 4-Acetamidobutanoate in the cytosol. N4-Acetylaminobutanal:NAD+ oxidoreductase (EC 1.2.1.3, 1.1.1.70), encoded by k141_61398_3938_2703.
- H2O + NAD + 2-Chloroethanal <=> 2 H+ + NADH + Chloroacetic acid in the cytosol. Chloroacetaldehyde:NAD+ oxidoreductase (EC 1.2.1.3, 1.1.1.70), encoded by k141_61398_3938_2703.
- NAD + Isoamyl alcohol <=> H+ + NADH + 3-Methylbutanal in the cytosol. 3-Methylbutanol:NAD(P) oxidoreductase (EC 1.1.1.1), encoded by k141_36751_2052_907.
- H2O + NAD + Perillaldehyde <=> 2 H+ + NADH + Perillic acid in the cytosol. Aldehyde:NAD+ oxidoreductase (EC 1.2.1.3, 1.1.1.70), encoded by k141_61398_3938_2703.
- NAD + 1-Naphthalenemethanol <=> H+ + NADH + 1-Naphthaldehyde in the cytosol. 1-hydroxymethylnaphthalene:NAD+ oxidoreductase (EC 1.1.1.1), encoded by k141_36751_2052_907.
- NAD + (2-Naphthyl)methanol <=> H+ + NADH + 2-Naphthaldehyde in the cytosol. (2-naphthyl)methanol:NAD+ oxidoreductase (EC 1.1.1.1), encoded by k141_36751_2052_907.
- H+ + NADH + Chloral hydrate => H2O + NAD + Trichloroethanol in the cytosol. Trichloroethanol:NAD+ oxidoreductase (EC 1.1.1.1), encoded by k141_36751_2052_907.
- H2O + NAD + octanal <=> 2 H+ + NADH + octanoate in the cytosol. 1-octanal dehydrogenase (NAD+) (EC 1.2.1.3, 1.1.1.70), encoded by k141_61398_3938_2703.
- H2O + NAD + 1-Octanal <=> 2 H+ + NADH + octanoate in the cytosol. fatty aldehyde dehydrogenase (EC 1.2.1.3, 1.1.1.70), encoded by k141_61398_3938_2703.
- H+ + NADH + Aldophosphamide <=> NAD + Alcophosphamide in the cytosol. alcophosphamide:NAD+ oxidoreductase (EC 1.1.1.1), encoded by k141_36751_2052_907.
- NAD + 2-Phenyl-1,3-propanediol monocarbamate <=> H+ + NADH + 3-Carbamoyl-2-phenylpropionaldehyde in the cytosol. 2-phenyl-1,3-propanediol monocarbamate:NAD+ oxidoreductase (EC 1.1.1.1), encoded by k141_36751_2052_907.
- NAD + 4-Hydroxy-5-phenyltetrahydro-1,3-oxazin-2-one <=> H+ + NADH + 5-Phenyl-1,3-oxazinane-2,4-dione in the cytosol. 4-hydroxy-5-phenyltetrahydro-1,3-oxazin-2-one:NAD+ oxidoreductase (EC 1.1.1.1), encoded by k141_36751_2052_907.
- NAD + trans-3-Chloro-2-propene-1-ol <=> H+ + NADH + 3-Chloroallyl aldehyde in the cytosol. trans-3-Chloro-2-propene-1-ol:NAD+ oxidoreductase (EC 1.1.1.1), encoded by k141_36751_2052_907.
- NAD + cis-3-Chloro-2-propene-1-ol <=> H+ + NADH + cis-3-Chloroallyl aldehyde in the cytosol. cis-3-Chloro-2-propene-1-ol:NAD+ oxidoreductase (EC 1.1.1.1), encoded by k141_36751_2052_907.
- H2O + NAD + 3-Butyn-1-al <=> 2 H+ + NADH + 3-Butynoate in the cytosol. 3-Butyn-1-al:NAD+ oxidoreductase (EC 1.2.1.3, 1.1.1.70), encoded by k141_61398_3938_2703.
- H2O + NAD + 2-Oxopropanal => 2 H+ + Pyruvate + NADH in the cytosol. ALDEHYDE DEHYDROGENASE (EC 1.2.1.3, 1.1.1.70), encoded by k141_61398_3938_2703.

Genes: k141_61398_3938_2703, k141_36751_2052_907, k141_68007_2405_3241, k141_36751_2037_904

Subsystem: ethanol degradation II